Path2Models BMID000000141145: Nitrogen metabolism
Organism: Tetrahymena thermophila (strain SB210)
7 reactions and 14 genes.
The model assigns no subsystems; reactions are grouped by the KEGG pathway of their KEGG reaction, so a group may be only a fragment of its pathway. Arrows are two-way because the pipeline did not curate directions.

1. L-Glutamate:ammonia ligase (ADP-forming) (MNXR32767_i), EC 6.3.1.2
   H(+) + L-glutamine zwitterion + ADP + phosphate <-> NH4(+) + ATP + L-glutamate  (intracellular)
   Genes: TTHERM_01084100 or TTHERM_01084110

2. L-glutamate:NAD+ oxidoreductase (deaminating) (MNXR32818_i), EC 1.4.1.2, 1.4.1.3, 1.4.1.4
   H2O + NAD(+) + L-glutamate <-> H(+) + NADH(2-) + NH4(+) + 2-oxoglutarate  (intracellular)
   Genes: TTHERM_00787250 or TTHERM_01048110 or TTHERM_01049200 or TTHERM_00192090

3. L-Glutamate:NADP+ oxidoreductase (deaminating) (MNXR33333_i), EC 1.4.1.13, 1.4.1.2, 1.4.1.3, 1.4.1.4
   H2O + NADP(+) + L-glutamate <-> H(+) + NH4(+) + 2-oxoglutarate + NADPH  (intracellular)
   Genes: TTHERM_00787250 or TTHERM_01048110 or TTHERM_01049200 or TTHERM_00192090

4. L-glutamate:NAD+ oxidoreductase (transaminating) (MNXR31608_i), EC 1.4.1.14
   H(+) + NADH(2-) + 2-oxoglutarate + L-glutamine zwitterion <-> NAD(+) + 2 L-glutamate  (intracellular)
   Genes: TTHERM_00192090 or TTHERM_00787250 or TTHERM_01048110 or TTHERM_01049200

5. L-Glutamate:NADP+ oxidoreductase (transaminating) (MNXR31609_i), EC 1.4.1.13
   H(+) + 2-oxoglutarate + L-glutamine zwitterion + NADPH <-> NADP(+) + 2 L-glutamate  (intracellular)
   Genes: TTHERM_00192090 or TTHERM_00787250 or TTHERM_01048110 or TTHERM_01049200

6. nitrite:NAD+ oxidoreductase (MNXR10236_i), EC 1.17.3.2, 1.7.1.1, 1.7.1.2
   H(+) + NADH(2-) + nitrate <-> nitrite + H2O + NAD(+)  (intracellular)
   Genes: TTHERM_00196130

7. carbonate hydro-lyase (carbon-dioxide-forming) (MNXR2856_i), EC 1.6.5.4, 4.2.1.1
   H(+) + bicarbonate <-> CO(2) + H2O  (intracellular)
   Genes: TTHERM_00151140 or TTHERM_00263620 or TTHERM_00263670 or TTHERM_00373840 or TTHERM_00654260 or TTHERM_00770610 or TTHERM_01000160